A KEGG organism pathway
Organism: Pseudomonas corrugata (Prokaryotes > Bacteria > other Gammaproteobacteria > Pseudomonas)
Genes are placed on KEGG's reference pathway by orthology. The organism may not use every step.
Only part of this genome's gene assignments is listed here.

## Reactions
Tetrahydrofolate <=> 5,10-Methylenetetrahydrofolate. 5,10-Methylenetetrahydrofolate + Glycine + H2O <=> Tetrahydrofolate + L-Serine (R00945, EC 2.1.2.1). Catalysed by glycine hydroxymethyltransferase: glyA (AXG94_11235), glyA (AXG94_13060).
Tetrahydrofolate <=> 5,10-Methylenetetrahydrofolate. [Protein]-S8-aminomethyldihydrolipoyllysine + Tetrahydrofolate <=> Dihydrolipoylprotein + 5,10-Methylenetetrahydrofolate + Ammonia (R04125, EC 2.1.2.10). Catalysed by glycine cleavage system T protein (aminomethyltransferase): gcvT (AXG94_09040), AXG94_13965.
5,10-Methylenetetrahydrofolate <=> Dihydrofolate. dUMP + 5,10-Methylenetetrahydrofolate <=> Dihydrofolate + dTMP (R02101, EC 2.1.1.45). Catalysed by thymidylate synthase: thyA (AXG94_16415).
5,10-Methenyltetrahydrofolate => Folinic acid. Folinic acid <=> 5,10-Methenyltetrahydrofolate + H2O (R02300, EC 2.1.2.10). Catalysed by glycine cleavage system T protein (aminomethyltransferase): gcvT, AXG94_13965.
5,10-Methenyltetrahydrofolate => Tetrahydrofolate. 5'-Phosphoribosylglycinamide + 5,10-Methenyltetrahydrofolate + H2O <=> 5'-Phosphoribosyl-N-formylglycinamide + Tetrahydrofolate (R04326, EC 2.1.2.2). Catalysed by phosphoribosylglycinamide formyltransferase 1: AXG94_08175.
10-Formyltetrahydrofolate => Tetrahydrofolate. 10-Formyltetrahydrofolate + H2O <=> Formate + Tetrahydrofolate (R00944, EC 3.5.1.10). Catalysed by formyltetrahydrofolate deformylase: AXG94_09310, AXG94_13035.
10-Formyltetrahydrofolate <=> Tetrahydrofolate. 10-Formyltetrahydrofolate + 5'-Phosphoribosylglycinamide <=> Tetrahydrofolate + 5'-Phosphoribosyl-N-formylglycinamide (R04325, EC 2.1.2.2). Catalysed by phosphoribosylglycinamide formyltransferase 1: AXG94_08175.
10-Formyltetrahydrofolate <=> Tetrahydrofolate. 10-Formyltetrahydrofolate + 1-(5'-Phosphoribosyl)-5-amino-4-imidazolecarboxamide <=> Tetrahydrofolate + 1-(5'-Phosphoribosyl)-5-formamido-4-imidazolecarboxamide (R04560, EC 2.1.2.3). Catalysed by phosphoribosylaminoimidazolecarboxamide formyltransferase / IMP cyclohydrolase: purH (AXG94_18355).

## Other genes on the map
AXG94_09030: glycine dehydrogenase (aminomethyl-transferring) [K00281; EC 1.4.4.2]
AXG94_04500: dihydrolipoyl dehydrogenase [K00382; EC 1.8.1.4]
AXG94_07550: dihydrolipoyl dehydrogenase [K00382; EC 1.8.1.4]
AXG94_09025: glycine cleavage system protein H [K02437]
AXG94_13960: glycine cleavage system protein H [K02437]

Name of this pathway: One carbon pool by folate - Pseudomonas corrugata
KEGG pathway pcg00670
Class: Metabolism > Metabolism of cofactors and vitamins

## Modules complete in this genome
Glycine cleavage system (M00621)
